Pathway: Homologous recombination - Ectopseudomonas toyotomiensis
KEGG pathway pty03440
Organism: Ectopseudomonas toyotomiensis (Prokaryotes > Bacteria > other Gammaproteobacteria > Ectopseudomonas)
Genes are placed on KEGG's reference pathway by orthology. The organism may not use every step.
Class: Genetic Information Processing > Replication and repair

[Genes]
recJ (JWV26_03985): single-stranded-DNA-specific exonuclease RecJ [K07462; EC 3.1.-.-]
JWV26_06665: single-stranded DNA-binding protein [K03111]
recF (JWV26_10250): DNA replication/repair protein RecF [K03629]
recO (JWV26_18040): DNA repair protein RecO [K03584]
recR (JWV26_20790): recombination protein RecR [K06187]
recA (JWV26_02020): recombinase RecA [K03553]
polA (JWV26_10995): DNA polymerase I [K02335; EC 2.7.7.7]
ruvA (JWV26_16930): Holliday junction branch migration protein RuvA [K03550]
ruvB (JWV26_16935): Holliday junction branch migration DNA helicase RuvB [K03551; EC 5.6.2.4]
ruvC (JWV26_16925): crossover junction endodeoxyribonuclease RuvC [K01159; EC 3.1.21.10]
recG (JWV26_08990): ATP-dependent DNA helicase RecG [K03655; EC 5.6.2.4]
recB (JWV26_23780): exodeoxyribonuclease V subunit beta [K03582; EC 3.1.11.5]
recC (JWV26_23785): exodeoxyribonuclease V subunit gamma [K03583; EC 3.1.11.5]
recD (JWV26_23775): exodeoxyribonuclease V subunit alpha [K03581; EC 3.1.11.5]
dnaE (JWV26_02135): DNA polymerase III subunit alpha [K02337; EC 2.7.7.7]
dnaN (JWV26_10245): DNA polymerase III subunit beta [K02338; EC 2.7.7.7]
dnaX (JWV26_20780): DNA polymerase III subunit gamma/tau [K02343; EC 2.7.7.7]
JWV26_05995: DNA polymerase III subunit delta [K02340; EC 2.7.7.7]
JWV26_18830: DNA polymerase III subunit delta' [K02341; EC 2.7.7.7]
JWV26_05740: 3'-5' exonuclease [K02342; EC 2.7.7.7]
JWV26_07540: 3'-5' exonuclease [K02342; EC 2.7.7.7]
JWV26_09660: 3'-5' exonuclease [K02342; EC 2.7.7.7]
JWV26_16545: GIY-YIG nuclease family protein [K02342; EC 2.7.7.7]
dnaQ (JWV26_23240): DNA polymerase III subunit epsilon [K02342; EC 2.7.7.7]
JWV26_04435: DNA polymerase III subunit chi [K02339; EC 2.7.7.7]
JWV26_13325: primosomal protein N' [K04066; EC 5.6.2.4]
